EMBL GEMs Alicyclobacillus mali NBRC 102425: Transport, extracellular
Organism: Alicyclobacillus mali NBRC 102425
26 reactions and 20 genes.
The model file names no subsystems; reactions are grouped by the subsystem or pathway that their identifiers have in BiGG, VMH, KEGG or MetaCyc, so a group may be only a fragment of its pathway.

1. 4 aminobutyrate reversible transport in via proton symport
   4-Aminobutanoate [extracellular space] + H+ [extracellular space] <=> 4-Aminobutanoate [cytosol] + H+ [cytosol]
   Genes: WP_067850400.1

2. Acetaldehyde reversible transport
   Acetaldehyde [extracellular space] <=> Acetaldehyde [cytosol]
   Genes: none (spontaneous)

3. L arganine reversible transport via proton symport
   L-Arginine [extracellular space] + H+ [extracellular space] => L-Arginine [cytosol] + H+ [cytosol]
   Genes: WP_067849727.1 or WP_082744171.1

4. Benzoate transport (diffusion)
   Benzoate [extracellular space] <=> Benzoate [cytosol]
   Genes: none (spontaneous)

5. Lysine/Cadaverine antiporter
   1,5-Diaminopentane [cytosol] + H+ [extracellular space] + L-Lysine [extracellular space] => H+ [cytosol] + L-Lysine [cytosol] + 1,5-Diaminopentane [extracellular space]

6. Choline transport via proton symport
   Choline [extracellular space] + H+ [extracellular space] <=> Choline [cytosol] + H+ [cytosol]

7. CO2 transporter via diffusion
   CO2 [extracellular space] <=> CO2 [cytosol]
   Genes: none (spontaneous)

8. D lactate transport via proton symport
   H+ [extracellular space] + D-Lactate [extracellular space] <=> H+ [cytosol] + D-Lactate [cytosol]
   Genes: WP_067850388.1

9. Ethanolamine transport via diffusion  extracellular
   Ethanolamine [extracellular space] <=> Ethanolamine [cytosol]

10. L-fucose transport via proton symport
   L-Fucose [extracellular space] + H+ [extracellular space] <=> L-Fucose [cytosol] + H+ [cytosol]

11. Glycolate transport via proton symport, reversible
   Glycolate [extracellular space] + H+ [extracellular space] <=> Glycolate [cytosol] + H+ [cytosol]
   Genes: WP_067850388.1

12. H2O transport via diffusion
   H2O [extracellular space] <=> H2O [cytosol]
   Genes: none (spontaneous)

13. H2St
   Hydrogen sulfide [extracellular space] <=> Hydrogen sulfide [cytosol]
   Genes: none (spontaneous)

14. L lactate reversible transport via proton symport
   H+ [extracellular space] + L-Lactate [extracellular space] <=> H+ [cytosol] + L-Lactate [cytosol]
   Genes: WP_067850388.1 or WP_067850392.1 or WP_067851619.1

15. L lysine reversible transport via proton symport
   H+ [extracellular space] + L-Lysine [extracellular space] => H+ [cytosol] + L-Lysine [cytosol]
   Genes: WP_067846071.1

16. Maltotetraose transport via ABC system, EC 3.6.3
   ATP [cytosol] + H2O [cytosol] + Maltotetraose [extracellular space] => ADP [cytosol] + H+ [cytosol] + Maltotetraose [cytosol] + Phosphate [cytosol]
   Genes: WP_067850472.1 and WP_067850518.1 and WP_082744127.1

17. Sodium proton antiporter  HNA is 11
   Sodium [cytosol] + H+ [extracellular space] => H+ [cytosol] + Sodium [extracellular space]
   Genes: WP_067850168.1

18. Ammonia reversible transport
   Ammonium [extracellular space] <=> Ammonium [cytosol]
   Genes: WP_067847009.1 or WP_067851524.1 (can also be spontaneous)

19. NO transport (diffusion)
   Nitric oxide [extracellular space] <=> Nitric oxide [cytosol]

20. O2 transport  diffusion
   O2 [extracellular space] <=> O2 [cytosol]
   Genes: none (spontaneous)

21. Phosphate reversible transport via symport
   H+ [extracellular space] + Phosphate [extracellular space] <=> H+ [cytosol] + Phosphate [cytosol]
   Genes: WP_067846267.1 or WP_067849233.1 or WP_082744129.1

22. L proline reversible transport via proton symport
   H+ [extracellular space] + L-Proline [extracellular space] <=> H+ [cytosol] + L-Proline [cytosol]
   Genes: WP_067848845.1 or WP_082744038.1

23. Putrescine/ornithine antiporter
   Ornithine [cytosol] + Putrescine [extracellular space] <=> Putrescine [cytosol] + Ornithine [extracellular space]
   Genes: WP_067847212.1

24. Pyruvate transport in via proton symport
   H+ [extracellular space] + Pyruvate [extracellular space] <=> H+ [cytosol] + Pyruvate [cytosol]
   Genes: WP_067850392.1

25. Spermidine transport out via proton antiport
   Spermidine [cytosol] + H+ [extracellular space] => H+ [cytosol] + Spermidine [extracellular space]
   Genes: WP_067850315.1

26. Thiamine transport in via proton symport
   H+ [extracellular space] + Thiamin [extracellular space] => H+ [cytosol] + Thiamin [cytosol]

Genes: WP_067850400.1, WP_067849727.1, WP_082744171.1, WP_067850388.1, WP_067850392.1, WP_067851619.1, WP_067846071.1, WP_067850472.1, WP_067850518.1, WP_082744127.1, WP_067850168.1, WP_067847009.1, WP_067851524.1, WP_067846267.1, WP_067849233.1, WP_082744129.1, WP_067848845.1, WP_082744038.1, WP_067847212.1, WP_067850315.1